A KEGG organism pathway
Organism: Mycolicibacterium goodii (Prokaryotes > Bacteria > Actinomycetota > Mycolicibacterium)
Derived from the reference map by orthology, which does not show that the pathway is active here.

## Interactions and regulation (reference wiring, genes placed by orthology)
Vancomycin is linked to AFA91_06345 [vanSAc] (relation type not given).
AFA91_06345 [vanSAc] activates AFA91_06350 [vanRAc] by phosphorylation.
AFA91_06350 [vanRAc] induces expression of AFA91_11335 [vanX] and AFA91_06360 [vanY]/AFA91_29420 [vanY].

## Genes
AFA91_06345: histidine kinase [K18351; EC 2.7.13.3]
AFA91_06350: transcriptional regulator [K18352]
AFA91_11335: D-alanyl-D-alanine dipeptidase [K08641; EC 3.4.13.22]
AFA91_27515: D-alanine--D-alanine ligase [K01921; EC 6.3.2.4]
AFA91_31050: alanine racemase [K01775; EC 5.1.1.1]
AFA91_18945: UDP-N-acetylmuramoyl-tripeptide--D-alanyl-D-alanine ligase [K01929; EC 6.3.2.10]
AFA91_18950: phospho-N-acetylmuramoyl-pentapeptide-transferase [K01000; EC 2.7.8.13]
AFA91_18965: UDP-diphospho-muramoylpentapeptide beta-N-acetylglucosaminyltransferase [K02563; EC 2.4.1.227]
AFA91_06360: peptidase M15 [K07260; EC 3.4.17.14]
AFA91_29420: peptidase [K07260; EC 3.4.17.14]

Name of this pathway: Vancomycin resistance - Mycolicibacterium goodii
KEGG pathway mgo01502
Class: Human Diseases > Drug resistance: antimicrobial
